A KEGG organism pathway
Organism: Blattabacterium punctulatus (Prokaryotes > Bacteria > Bacteroidota > Blattabacterium)
The steps and any description are KEGG's general ones. This genome's genes are matched to them by orthology.
Only part of this genome's gene assignments is listed here.

Reactions:
- D-Glyceraldehyde 3-phosphate <=> 3-Phospho-D-glyceroyl phosphate. D-Glyceraldehyde 3-phosphate + Orthophosphate + NAD+ <=> 3-Phospho-D-glyceroyl phosphate + NADH + H+ (R01061, EC 1.2.1.12). Catalysed by glyceraldehyde 3-phosphate dehydrogenase (phosphorylating): gap (DM780_00215).
- 3-Phospho-D-glyceroyl phosphate <=> 3-Phospho-D-glycerate. ATP + 3-Phospho-D-glycerate <=> ADP + 3-Phospho-D-glyceroyl phosphate (R01512, EC 2.7.2.3). Catalysed by phosphoglycerate kinase: pgk (DM780_01405).
- D-Fructose 1,6-bisphosphate => D-Fructose 6-phosphate. D-Fructose 1,6-bisphosphate + H2O <=> D-Fructose 6-phosphate + Orthophosphate (R00762, EC 3.1.3.11). Catalysed by fructose-1,6-bisphosphatase I: DM780_02415.
- Pyruvate + Thiamin diphosphate => 2-(alpha-Hydroxyethyl)thiamine diphosphate. Pyruvate + Thiamin diphosphate <=> 2-(alpha-Hydroxyethyl)thiamine diphosphate + CO2 (R00014, EC 1.2.4.1). Catalysed by pyruvate dehydrogenase E1 component subunit alpha: pdhA (DM780_00465).
- 2-(alpha-Hydroxyethyl)thiamine diphosphate + Enzyme N6-(lipoyl)lysine <=> [Dihydrolipoyllysine-residue acetyltransferase] S-acetyldihydrolipoyllysine + Thiamin diphosphate (R03270, EC 1.2.4.1). Catalysed by pyruvate dehydrogenase E1 component subunit alpha: pdhA.
- Enzyme N6-(dihydrolipoyl)lysine <=> Enzyme N6-(lipoyl)lysine. Enzyme N6-(dihydrolipoyl)lysine + NAD+ <=> Enzyme N6-(lipoyl)lysine + NADH + H+ (R07618, EC 1.8.1.4). Catalysed by dihydrolipoyl dehydrogenase: lpdA (DM780_00700), lpdA (DM780_01040).

Name of this pathway: Glycolysis / Gluconeogenesis - Blattabacterium punctulatus
KEGG pathway bpun00010
Class: Metabolism > Carbohydrate metabolism

Glycolysis is the process of converting glucose into pyruvate and generating small amounts of ATP (energy) and NADH (reducing power). It is a central pathway that produces important precursor metabolites: six-carbon compounds of glucose-6P and fructose-6P and three-carbon compounds of glycerone-P, glyceraldehyde-3P, glycerate-3P, phosphoenolpyruvate, and pyruvate. Acetyl-CoA, another important precursor metabolite, is produced by oxidative decarboxylation of pyruvate. When the enzyme genes of this pathway are examined in completely sequenced genomes, the reaction steps of three-carbon compounds from glycerone-P to pyruvate form a conserved core module, which is found in almost all organisms and which sometimes contains operon structures in bacterial genomes. Gluconeogenesis is a synthesis pathway of glucose from noncarbohydrate precursors. It is essentially a reversal of glycolysis with minor variations of alternative paths.

Modules complete in this genome:
- Gluconeogenesis, oxaloacetate => fructose-6P (M00003)
